Organism: Acer truncatum
Source: MapMan bin assignment (PLAZA 5.0)

Genes assigned to this bin (1):
- Atru.chr6.2563

MapMan bin: Nutrient uptake > sulfur assimilation > sulfite detoxification > sulfite oxidase
Identifier: 25.2.2.1
Parent bin: Nutrient uptake > sulfur assimilation > sulfite detoxification
